Polypeptide chain elongation in Serpentinicella alkaliphila

Class: Protein biosynthesis. Proteins placed by automatic annotation (unreviewed entries).

Other members. Genes: efp (EDD79_10128, A0A4R2TYV5)
